Organism: Homo sapiens
Evidence: text mining, prediction, high-throughput screens or automatic expansion of pathway diagrams; not curated as such by hand

Text-mined or predicted regulation:
- HNF4A (Hepatocyte nuclear factor 4-alpha) induces transcription of [this gene product] [ExTRI, GEREDB, PAZAR, DoRothEA confidence D; PMID 11222753, 15964596, 19147806, 8288643]
- BMAL1 (Basic helix-loop-helix ARNT-like protein 1) induces transcription of [this gene product] [GEREDB; PMID 18317514]
- CLOCK (Circadian locomoter output cycles protein kaput) induces transcription of [this gene product] [GEREDB; PMID 18317514]
- KDM5A (Lysine-specific demethylase 5A) induces transcription of [this gene product] [ExTRI; PMID 15949438]
- PITX2 (Pituitary homeobox 2) induces transcription of [this gene product] [ExTRI; PMID 8288643]
- Transcription factors without a cited paper, each regulates transcription of [this gene product]: CEBPA, CTCF, EGR1, FOS, MITF [PAZAR, DoRothEA confidence D]

Target: RBP2
Identifier: P50120
Protein name: Retinol-binding protein 2